Organism: Chondromyces apiculatus DSM 436. Proteins placed by automatic annotation (unreviewed entries).

Sub-pathway: AMP from IMP
Step 1 of 2: adenylosuccinate synthase (EC 6.3.4.4). Genes: purA (CAP_2227, A0A017TAY5), purA (CAP_1526, A0A017TC51)
  IMP + L-aspartate + GTP = N(6)-(1,2-dicarboxyethyl)-AMP + GDP + phosphate + 2 H(+) [RHEA:15753]
Step 2 of 2: adenylosuccinate lyase (EC 4.3.2.2). Genes: CAP_1685 (A0A017TCP1)
  N(6)-(1,2-dicarboxyethyl)-AMP = fumarate + AMP [RHEA:16853]
  (2S)-2-[5-amino-1-(5-phospho-beta-D-ribosyl)imidazole-4-carboxamido]succinate = 5-amino-1-(5-phospho-beta-D-ribosyl)imidazole-4-carboxamide + fumarate [RHEA:23920]

Pathway: AMP biosynthesis via de novo pathway (purine metabolism) in Chondromyces apiculatus DSM 436.
